Riboflavin metabolism - Thalassoporum mexicanum
KEGG pathway pseu00740
Organism: Thalassoporum mexicanum (Prokaryotes > Bacteria > Cyanobacteriota > Thalassoporum)
Genes are placed on KEGG's reference pathway by orthology. The organism may not use every step.
Class: Metabolism > Metabolism of cofactors and vitamins

## Riboflavin biosynthesis, plants and bacteria, GTP => riboflavin/FMN/FAD (module M00125, partly present)
1) GTP => 2,5-Diamino-6-(5-phospho-D-ribosylamino)pyrimidin-4(3H)-one. GTP + 4 H2O <=> Formate + 2,5-Diamino-6-(5-phospho-D-ribosylamino)pyrimidin-4(3H)-one + 2 Orthophosphate (R00425, EC 3.5.4.25). Catalysed by 3,4-dihydroxy 2-butanone 4-phosphate synthase / GTP cyclohydrolase II: Pse7367_1108.
2) 2,5-Diamino-6-(5-phospho-D-ribosylamino)pyrimidin-4(3H)-one => 5-Amino-6-(5'-phosphoribosylamino)uracil. 2,5-Diamino-6-(5-phospho-D-ribosylamino)pyrimidin-4(3H)-one + H2O <=> 5-Amino-6-(5'-phosphoribosylamino)uracil + Ammonia (R03459, EC 3.5.4.26). Catalysed by diaminohydroxyphosphoribosylaminopyrimidine deaminase / 5-amino-6-(5-phosphoribosylamino)uracil reductase: Pse7367_0123.
3) 5-Amino-6-(5'-phosphoribosylamino)uracil => 5-Amino-6-(5'-phospho-D-ribitylamino)uracil. 5-Amino-6-(5'-phospho-D-ribitylamino)uracil + NADP+ <=> 5-Amino-6-(5'-phosphoribosylamino)uracil + NADPH + H+ (R03458, EC 1.1.1.193). Catalysed by diaminohydroxyphosphoribosylaminopyrimidine deaminase / 5-amino-6-(5-phosphoribosylamino)uracil reductase: Pse7367_0123.
4) 5-Amino-6-(5'-phospho-D-ribitylamino)uracil => 5-Amino-6-(1-D-ribitylamino)uracil. Reaction R07280. No gene is listed for this step.
5) New starting compound: D-Ribulose 5-phosphate => L-3,4-Dihydroxybutan-2-one 4-phosphate. D-Ribulose 5-phosphate <=> L-3,4-Dihydroxybutan-2-one 4-phosphate + Formate (R07281, EC 4.1.99.12). Catalysed by 3,4-dihydroxy 2-butanone 4-phosphate synthase / GTP cyclohydrolase II: Pse7367_1108.
6) 5-Amino-6-(1-D-ribitylamino)uracil + L-3,4-Dihydroxybutan-2-one 4-phosphate => 6,7-Dimethyl-8-(D-ribityl)lumazine. 5-Amino-6-(1-D-ribitylamino)uracil + L-3,4-Dihydroxybutan-2-one 4-phosphate <=> 6,7-Dimethyl-8-(D-ribityl)lumazine + 2 H2O + Orthophosphate (R04457, EC 2.5.1.78). Catalysed by 6,7-dimethyl-8-ribityllumazine synthase: Pse7367_0878.
7) 6,7-Dimethyl-8-(D-ribityl)lumazine => Riboflavin. 2 6,7-Dimethyl-8-(D-ribityl)lumazine <=> Riboflavin + 5-Amino-6-(1-D-ribitylamino)uracil (R00066, EC 2.5.1.9). Catalysed by riboflavin synthase: Pse7367_3264.
8) Riboflavin => FMN. ATP + Riboflavin <=> ADP + FMN (R00549, EC 2.7.1.26). Catalysed by riboflavin kinase / FMN adenylyltransferase: Pse7367_2258.
9) FMN => FAD. ATP + FMN <=> Diphosphate + FAD (R00161, EC 2.7.7.2). Catalysed by riboflavin kinase / FMN adenylyltransferase: Pse7367_2258.

## Further reactions
- Dimethylallyl phosphate + Reduced FMN => Prenylated FMNH2. Dimethylallyl phosphate + Reduced FMN <=> Prenylated FMNH2 + Orthophosphate (R11225, EC 2.5.1.129). Catalysed by flavin prenyltransferase: Pse7367_1288.
- Dimethylallyl diphosphate => Dimethylallyl phosphate. Dimethylallyl diphosphate + H2O <=> Dimethylallyl phosphate + Orthophosphate (R12896, EC 3.6.1.-). Catalysed by ADP-ribose diphosphatase: Pse7367_2033.

## Compounds on the reference map, across all species
FAD; GTP; FMN; D-Ribulose 5-phosphate; Dimethylallyl diphosphate; Riboflavin; Ribitol; Reduced riboflavin; 5-Amino-6-(5'-phosphoribosylamino)uracil; 2,5-Diamino-6-(5-phospho-D-ribosylamino)pyrimidin-4(3H)-one; FADH2; Prenol; Lumichrome; Reduced FMN; Dimethylbenzimidazole; 6,7-Dimethyl-8-(D-ribityl)lumazine; 5-Amino-6-(5'-phospho-D-ribitylamino)uracil; 5-Amino-6-(1-D-ribitylamino)uracil; 7-Hydroxy-6-methyl-8-ribityllumazine; L-3,4-Dihydroxybutan-2-one 4-phosphate; 2-Amino-5-formylamino-6-(5-phospho-D-ribosylamino)pyrimidin-4(3H)-one; 2,5-Diamino-6-(5-phospho-D-ribitylamino)pyrimidin-4(3H)-one; Dimethylallyl phosphate; Prenylated FMNH2

## Related pathways
- Pentose phosphate pathway; Pentose and glucuronate interconversions; Purine metabolism; Porphyrin metabolism; Terpenoid backbone biosynthesis
